# Sulfur relay system - Halomicrobium sp. LC1Hm
KEGG pathway hall04122
Organism: Halomicrobium sp. LC1Hm (Prokaryotes > Archaea > Methanobacteriota > Halomicrobium)
Genes are placed on KEGG's reference pathway by orthology. The organism may not use every step.
Class: Genetic Information Processing > Folding, sorting and degradation

[Interactions and regulation (reference wiring, genes placed by orthology)]
moaD activates moaE.

[Genes]
sseA (LC1Hm_0323): Rhodanese-related sulfurtransferase [K01011; EC 2.8.1.1, 2.8.1.2]
sseA2 (LC1Hm_0324): Rhodanese-related sulfurtransferase [K01011; EC 2.8.1.1, 2.8.1.2]
tusA (LC1Hm_4145): TusA-related sulfurtransferase [K04085; EC 2.8.1.-]
sirA (LC1Hm_4153): SirA family protein [K04085; EC 2.8.1.-]
moaE (LC1Hm_0086): Molybdopterin converting factor, large subunit [K03635; EC 2.8.1.12]
moaA (LC1Hm_1846): Molybdenum cofactor biosynthesis enzyme [K03639; EC 4.1.99.22]
moaA (LC1Hm_4056): Molybdenum cofactor biosynthesis protein A [K03639; EC 4.1.99.22]
moaD (LC1Hm_0692): Molybdopterin converting factor, small subunit [K03636]
moaC (LC1Hm_0087): Molybdenum cofactor biosynthesis enzyme [K03637; EC 4.6.1.17]
moaB (LC1Hm_0088): Molybdopterin biosynthesis enzyme [K03638; EC 2.7.7.75]
moaB2 (LC1Hm_0617): Molybdopterin biosynthesis enzyme [K03638; EC 2.7.7.75]
thiI (LC1Hm_1511): tRNA uracil 4-sulfurtransferase [K03151; EC 2.8.1.4]
thiS (LC1Hm_0320): Sulfur transfer protein involved in thiamine biosynthesis [K03154]
